Organism: Setaria italica
Source: MapMan bin assignment (PLAZA 5.0)

Genes assigned to this bin (1):
- Seita.6G133500

MapMan bin: Vesicle trafficking > post-Golgi trafficking > vesicle tethering > Golgin-mediated tethering > golgin (GC3/GC4)
Identifier: 22.3.4.10.5
Parent bin: Vesicle trafficking > post-Golgi trafficking > vesicle tethering > Golgin-mediated tethering
